Cobalamin transport and metabolism - Catalinimonas niigatensis
KEGG pathway cnq04980
Organism: Catalinimonas niigatensis (Prokaryotes > Bacteria > Bacteroidota > Catalinimonas)
Derived from the reference map by orthology, which does not show that the pathway is active here.
Only part of this genome's gene assignments is listed here.
Class: Organismal Systems > Digestive system

## Interactions and regulation (reference wiring, genes placed by orthology)
- Key: -> activation, -| inhibition, => induced expression, =| repressed expression, --- binding, -+- dissociation, ..> indirect effect, -/- lost interaction, ... state change.
- Cobamide coenzyme --- meaB

## Genes
- metH (PZB72_17590): 5-methyltetrahydrofolate--homocysteine methyltransferase [K00548; EC 2.1.1.13]
- meaB (PZB72_09445): GTPase [K07588; EC 3.6.5.-]
